Pathway: Teichoic acid biosynthesis - Buchnera aphidicola F009 (Myzus persicae)
KEGG pathway bapf00552
Organism: Buchnera aphidicola F009 (Myzus persicae) (Prokaryotes > Bacteria > Enterobacteria > Buchnera)
The steps and any description are KEGG's general ones. This genome's genes are matched to them by orthology.
Class: Metabolism > Glycan biosynthesis and metabolism

Teichoic acids (TAs) are a class of cell surface glycopolymers found in the cell wall of Gram-positive bacteria. They are anionic polymers consisting of glycerol phosphate (GroP) or ribitol phosphate (RboP) repeat units linked by phosphodiester bonds. There are two types of teichoic acids: wall teichoic acid (WTA), which is attached to peptidoglycan by a disaccharide linkage unit, and lipoteichoic acid (LTA), which is attached to the plasma membrane by the Glc-DAG anchor. The repat units of both WTA and LTA may further be modified by glycosyl residues and/or D-alanine esters, generating structural variations.

Reactions:
di-trans,poly-cis-Undecaprenyl diphosphate => di-trans,poly-cis-Undecaprenyl phosphate. di-trans,poly-cis-Undecaprenyl diphosphate + H2O <=> di-trans,poly-cis-Undecaprenyl phosphate + Orthophosphate (R05627, EC 3.6.1.27). Catalysed by undecaprenyl-diphosphatase: baca (BUMPF009_CDS00528).
